One subsystem of Gut microbiome atlas model msp_1841, a genome-scale metabolic model of unclassified Alistipes (metagenomic species pangenome msp_1841): 18 reactions.
The model file names no subsystems; reactions are grouped by the subsystem or pathway that their identifiers have in BiGG, VMH, KEGG or MetaCyc, so a group may be only a fragment of its pathway.

reaction | equation | compartment | EC | gene rule | PMID
L-Tyrosine:tRNA(Tyr) ligase (AMP-forming) | ATP + H+ + L-Tyrosine + tRNA(Tyr) → PPi + AMP + L-Tyrosyl-tRNA(Tyr) | cytosol | 6.1.1.1 | - | -
L-Alanine:tRNA(Ala) ligase (AMP-forming) | ATP + L-Alanine + H+ + tRNA(Ala) → PPi + AMP + L-Alanyl-tRNA | cytosol | 6.1.1.7 | - | -
L-Arginine:tRNA(Arg) ligase (AMP-forming) | ATP + L-Arginine + H+ + tRNA(Arg) → PPi + AMP + L-Arginyl-tRNA | cytosol | 6.1.1.19 | - | -
L-Asparagine:tRNA(Asn) ligase (AMP-forming) | ATP + H+ + L-Asparagine + tRNA(Asn) → PPi + AMP + Asn-tRNA(Asn) | cytosol | 6.1.1.22 | - | -
L-Cysteine:tRNA(Cys) ligase (AMP-forming) | ATP + H+ + L-Cysteine + tRNA(Cys) → PPi + AMP + L-Cysteinyl-tRNA(Cys) | cytosol | 6.1.1.16 | - | -
L-Glutamine:tRNA(Gln) ligase (AMP-forming) | ATP + L-Glutamine + H+ + tRNA(Gln) → PPi + AMP + Gln-tRNA(Gln) | cytosol | 6.1.1.18 | - | -
Glycine:tRNA(Gly) ligase (AMP-forming) | ATP + Glycine + H+ + tRNA(Gly) → PPi + AMP + Glycyl-tRNA(Gly) | cytosol | 6.1.1.14 | - | -
L-Histidine:tRNA(His) ligase (AMP-forming) | ATP + H+ + L-Histidine + tRNA(His) → PPi + AMP + L-Histidyl-tRNA(His) | cytosol | 6.1.1.21 | - | -
L-Isoleucine:tRNA(Ile) ligase (AMP-forming) | ATP + H+ + L-Isoleucine + tRNA(Ile) → PPi + AMP + L-Isoleucyl-tRNA(Ile) | cytosol | 6.1.1.5 | - | -
L-Leucine:tRNA(Leu) ligase (AMP-forming) | ATP + H+ + L-Leucine + tRNA(Leu) → PPi + AMP + L-Leucyl-tRNA | cytosol | 6.1.1.4 | - | -
L-Methionine:tRNAMet ligase (AMP-forming) | ATP + L-Methionine + H+ + tRNA(Met) → PPi + AMP + L-Methionyl-tRNA | cytosol | 6.1.1.10 | - | -
L-Phenylalanine:tRNA(Ala) ligase (AMP-forming) | ATP + L-Phenylalanine + H+ + tRNA(Phe) → PPi + AMP + L-Phenylalanyl-tRNA(Phe) | cytosol | 6.1.1.20 | - | -
L-Proline:tRNA(Pro) ligase (AMP-forming) | ATP + H+ + L-Proline + tRNA(Pro) → PPi + AMP + L-Prolyl-tRNA(Pro) | cytosol | 6.1.1.15 | - | -
L-Serine:tRNA(Ser) ligase (AMP-forming) | ATP + L-Serine + tRNA(Ser) → PPi + AMP + L-Seryl-tRNA(Ser) | cytosol | 6.1.1.11 | - | -
L-Threonine:tRNA(Thr) ligase (AMP-forming) | ATP + L-Threonine + tRNA(Thr) → PPi + AMP + L-Threonyl-tRNA(Thr) | cytosol | 6.1.1.3 | - | -
L-Tryptophan -tRNA(Trp) ligase (AMP-forming) | ATP + L-Tryptophan + H+ + tRNA(Trp) → PPi + AMP + L-Tryptophanyl-tRNA(Trp) | cytosol | 6.1.1.2 | - | -
L-Valine:tRNAVal ligase (AMP-forming) | ATP + H+ + L-Valine + tRNA(Val) → PPi + AMP + L-Valyl-tRNA(Val) | cytosol | 6.1.1.9 | - | -
L-Aspartate:tRNA(Asp) ligase (AMP-forming) | ATP + L-Aspartate + H+ + tRNA(Asp) → PPi + AMP + L-Aspartyl-tRNA(Asp) | cytosol | 6.1.1.12, 6.1.1.23 | - | -

Subsystem: Aminoacyl-tRNA biosynthesis